Nucleotide excision repair - Spiroplasma mirum ATCC 29335 SMCA
KEGG pathway smia03420
Organism: Spiroplasma mirum ATCC 29335 SMCA (Prokaryotes > Bacteria > Mycoplasmatota > Spiroplasma)
Genes are placed on KEGG's reference pathway by orthology. The organism may not use every step.
Class: Genetic Information Processing > Replication and repair

Genes
* uvrA (P344_06035): excinuclease ABC subunit A [K03701]
* P344_06100: excinuclease ABC subunit B [K03702]
* P344_04070: hypothetical protein [K03703]
* P344_01855: hypothetical protein [K03657; EC 5.6.2.4]
* P344_07010: hypothetical protein [K02335; EC 2.7.7.7]
* P344_06395: hypothetical protein [K01972; EC 6.5.1.2]
